FoF1-type ATP synthase in Bathymodiolus thermophilus thioautotrophic gill symbiont EPR9N

Genome GCF_003711265.1 (Gammaproteobacteria); 8 of 12 orthologous groups present.

- AtpA, FoF1-type ATP synthase, alpha subunit (COG0056; EC 7.1.2.2): MS2017_RS10620 (WP_122952167.1, 513 aa)
- AtpD, FoF1-type ATP synthase, beta subunit (COG0055; EC 7.1.2.2): MS2017_RS10630 (WP_122952168.1, 459 aa)
- AtpG, FoF1-type ATP synthase, gamma subunit (COG0224; EC 7.1.2.2): MS2017_RS10625 (WP_071564902.1, 287 aa)
- AtpH, FoF1-type ATP synthase, delta subunit (COG0712; EC 7.1.2.2): MS2017_RS10615 (WP_122952166.1, 183 aa)
- AtpC, FoF1-type ATP synthase, epsilon subunit (COG0355; EC 7.1.2.2): MS2017_RS10635 (WP_071564904.1, 138 aa)
- AtpB, FoF1-type ATP synthase, membrane subunit a (COG0356; EC 7.1.2.2): MS2017_RS10600 (WP_071564897.1, 276 aa)
- AtpF, FoF1-type ATP synthase, membrane subunit b or b' (COG0711; EC 7.1.2.2): MS2017_RS10610 (WP_071564899.1, 156 aa)
- AtpE, FoF1-type ATP synthase, membrane subunit c/Archaeal/vacuolar-type H+-ATPase, subunit K (COG0636; EC 7.1.2.2): MS2017_RS10605 (WP_071564898.1, 75 aa)
Not found in this genome: AtpI (COG3312), AtpZ (COG5336), Atp1 (COG5756), AtpR (COG5757)
